# Solute transport > carrier-mediated transport > manganese/calcium cation transporter (BICAT)

Organism: Manihot esculenta
Source: MapMan bin assignment (MapMan store resource 540)

Genes assigned to this bin (4):
- LOC110600184 (GDT1-like protein 4)
- LOC110627961 (pentatricopeptide repeat-containing protein At2g13600)
- LOC110611475 (protein PAM71-homolog, chloroplastic)
- manes.15g049500

Identifier: 24.2.20
Parent bin: Solute transport > carrier-mediated transport
